AMP biosynthesis via salvage pathway in Hirschia baltica ATCC 49814

Class: Purine metabolism. Proteins placed by automatic annotation (unreviewed entries).

Sub-pathway: AMP from ADP
Step 1 of 1: adenylate kinase (EC 2.7.4.3). Genes: adk (Hbal_2062, C6XLE6)
  AMP + ATP = 2 ADP [RHEA:12973]

Sub-pathway: AMP from adenine
Step 1 of 1: adenine phosphoribosyltransferase (EC 2.4.2.7). Genes: apt (Hbal_0751, C6XPF9)
  AMP + diphosphate = 5-phospho-alpha-D-ribose 1-diphosphate + adenine [RHEA:16609]
